Organism: Glycine max
Source: MapMan bin assignment (PLAZA 5.0)

Component NdhC (1):
LOC100499837

Component NdhG (1):
- Glyma.19G081000

MapMan bin: Photosynthesis > photophosphorylation > chlororespiration > NADH dehydrogenase-like (NDH) complex > membrane subcomplex M
Identifier: 1.1.8.1.1
Parent bin: Photosynthesis > photophosphorylation > chlororespiration > NADH dehydrogenase-like (NDH) complex
Child terms with annotated genes: Photosynthesis > photophosphorylation > chlororespiration > NADH dehydrogenase-like (NDH) complex > membrane subcomplex M > component NdhC (1); Photosynthesis > photophosphorylation > chlororespiration > NADH dehydrogenase-like (NDH) complex > membrane subcomplex M > component NdhG (1)
